# Caffeine metabolism - Nothoprocta perdicaria (Chilean tinamou)
KEGG pathway npd00232
Organism: Nothoprocta perdicaria (Chilean tinamou) (Eukaryotes > Animals > Birds > Palaeognathae)
Genes are placed on KEGG's reference pathway by orthology. The organism may not use every step.
Class: Metabolism > Biosynthesis of other secondary metabolites

Reactions
- 1-Methylxanthine => 1-Methyluric acid. 1-Methylxanthine + H2O + Oxygen <=> 1-Methyluric acid + Hydrogen peroxide (R07942, EC 1.17.3.2). Catalysed by xanthine dehydrogenase/oxidase: XDH (112954835).
- 1,3,7-Trimethyluric acid => 3,6,8-Trimethylallantoin. 1,3,7-Trimethyluric acid + Oxygen + 2 H2O <=> 3,6,8-Trimethylallantoin + CO2 + Hydrogen peroxide (R07981, EC 1.7.3.3). Catalysed by urate oxidase: 112946255.
- 1,7-Dimethylxanthine <=> 5-Acetylamino-6-formylamino-3-methyluracil (R07940, EC 2.3.1.5). Catalysed by arylamine N-acetyltransferase: 112949882, 112949883, 112949884.
- 1,7-Dimethylxanthine => 1,7-Dimethyluric acid. 1,7-Dimethylxanthine + Oxygen + H2O <=> 1,7-Dimethyluric acid + Hydrogen peroxide (R07977, EC 1.17.3.2). Catalysed by xanthine dehydrogenase/oxidase: XDH.
- Theobromine => 3,7-Dimethyluric acid. Theobromine + H2O + Oxygen <=> 3,7-Dimethyluric acid + Hydrogen peroxide (R07978, EC 1.17.3.2). Catalysed by xanthine dehydrogenase/oxidase: XDH.
- 7-Methylxanthine => 7-Methyluric acid. 7-Methylxanthine + Oxygen + H2O <=> 7-Methyluric acid + Hydrogen peroxide (R07979, EC 1.17.3.2). Catalysed by xanthine dehydrogenase/oxidase: XDH.
